A KEGG organism pathway
Organism: Peptoclostridium acidaminophilum (Prokaryotes > Bacteria > Clostridia > Peptoclostridium)
Genes are placed on KEGG's reference pathway by orthology. The organism may not use every step.

Genes
* eno1 (EAL2_c15790): enolase Eno [K01689; EC 4.2.1.11]
* pnp (EAL2_c13150): polyribonucleotide nucleotidyltransferase Pnp [K00962; EC 2.7.7.8]
* rnr (EAL2_c15760): ribonuclease R [K12573; EC 3.1.13.1]
* cshA1 (EAL2_c20750): DEAD-box ATP-dependent RNA helicase CshA [K05592; EC 5.6.2.7]
* cshA2 (EAL2_c21610): DEAD-box ATP-dependent RNA helicase CshA [K05592; EC 5.6.2.7]
* dbpA (EAL2_c21730): ATP-dependent RNA helicase DbpA [K05592; EC 5.6.2.7]
* rho (EAL2_c03700): transcription termination factor Rho [K03628]
* EAL2_c13080: 2',3'-cyclic-nucleotide 2'-phosphodiesterase [K18682; EC 3.1.-.-]
* rnjA (EAL2_c12580): ribonuclease J 1 [K12574; EC 3.1.-.-]
* pfkA (EAL2_c04560): 6-phosphofructokinase PfkA [K00850; EC 2.7.1.11]
* dnaK (EAL2_c14420): chaperone protein DnaK [K04043]
* groL (EAL2_c17510): 60 kDa chaperonin [K04077; EC 5.6.1.7]
* hfq (EAL2_c12950): protein Hfq [K03666]
* ppk (EAL2_c14170): polyphosphate kinase Ppk [K00937; EC 2.7.4.1]

The pathway described above: RNA degradation - Peptoclostridium acidaminophilum
KEGG pathway eac03018
Class: Genetic Information Processing > Folding, sorting and degradation

The correct processing, quality control and turnover of cellular RNA molecules are critical to many aspects in the expression of genetic information. In eukaryotes, two major pathways of mRNA decay exist and both pathways are initiated by poly(A) shortening of the mRNA. In the 5' to 3' pathway, this is followed by decapping which then permits the 5' to 3' exonucleolytic degradation of transcripts. In the 3' to 5' pathway, the exosome, a large multisubunit complex, plays a key role. The exosome exists in archaeal cells, too. In bacteria, endoribonuclease E, a key enzyme involved in RNA decay and processing, organizes a protein complex called degradosome. RNase E or R interacts with the phosphate-dependent exoribonuclease polynucleotide phosphorylase, DEAD-box helicases, and additional factors in the RNA-degrading complex.
